Base excision repair - Shewanella psychrotolerans
KEGG pathway spsj03410
Organism: Shewanella psychrotolerans (Prokaryotes > Bacteria > other Gammaproteobacteria > Shewanella)
The steps and any description are KEGG's general ones. This genome's genes are matched to them by orthology.
Only part of this genome's gene assignments is listed here.
Class: Genetic Information Processing > Replication and repair

Genes
  xthA (K0I62_08065): exodeoxyribonuclease III [K01142; EC 3.1.11.2]
  nfo (K0I62_14630): deoxyribonuclease IV [K01151; EC 3.1.21.2]
  ligA (K0I62_07250): DNA ligase (NAD+) [K01972; EC 6.5.1.2]
  polA (K0I62_18490): DNA polymerase I [K02335; EC 2.7.7.7]
  mutY (K0I62_14415): A/G-specific adenine glycosylase [K03575; EC 3.2.2.31]
  ung (K0I62_15405): uracil-DNA glycosylase [K03648; EC 3.2.2.27]
  recJ (K0I62_15570): single-stranded-DNA-specific exonuclease [K07462; EC 3.1.-.-]
  mutM (K0I62_18385): formamidopyrimidine-DNA glycosylase [K10563; EC 3.2.2.23, 4.2.99.18]
  nth (K0I62_10715): endonuclease III [K10773; EC 3.2.2.-, 4.2.99.18]
